A KEGG organism pathway
Organism: Salinicola sp. JS01 (Prokaryotes > Bacteria > other Gammaproteobacteria > Salinicola)
The steps and any description are KEGG's general ones. This genome's genes are matched to them by orthology.

Genes:
ffs (QO259_06540): signal recognition particle 4.5S RNA [K01983]
secA (QO259_06310): preprotein translocase subunit SecA [K03070; EC 7.4.2.8]
secB (QO259_19220): preprotein translocase subunit SecB [K03071]
secD (QO259_12370): preprotein translocase subunit SecD [K03072]
secE (QO259_00060): preprotein translocase subunit SecE [K03073]
secF (QO259_12375): preprotein translocase subunit SecF [K03074]
secG (QO259_20085): preprotein translocase subunit SecG [K03075]
secY (QO259_00225): preprotein translocase subunit SecY [K03076]
lepB (QO259_07660): signal peptidase I [K03100; EC 3.4.21.89]
lspA (QO259_00435): signal peptidase II [K03101; EC 3.4.23.36]
ffh (QO259_02380): signal recognition particle protein [K03106; EC 3.6.5.4]
tatA (QO259_14255): sec-independent protein translocase protein TatA [K03116]
tatB (QO259_14260): sec-independent protein translocase protein TatB [K03117]
tatC (QO259_14265): sec-independent protein translocase protein TatC [K03118]
yajC (QO259_12365): preprotein translocase subunit YajC [K03210]
yidC (QO259_18965): YidC/Oxa1 family membrane protein insertase [K03217]

This pathway is Protein export - Salinicola sp. JS01.
KEGG pathway sajs03060
Class: Genetic Information Processing > Folding, sorting and degradation
